Riboflavin biosynthesis in candidate division MSBL1 archaeon SCGC-AAA259A05

Class: Cofactor biosynthesis. Proteins placed by automatic annotation (unreviewed entries).

Sub-pathway: 2-hydroxy-3-oxobutyl phosphate from D-ribulose 5-phosphate
Step 1 of 1: 3,4-dihydroxy-2-butanone-4-phosphate synthase (EC 4.1.99.12). Genes: AKJ57_05595 (A0A133U500)
  D-ribulose 5-phosphate = (2S)-2-hydroxy-3-oxobutyl phosphate + formate + H(+) [RHEA:18457]

Sub-pathway: riboflavin from 2-hydroxy-3-oxobutyl phosphate and 5-amino-6-(D-ribitylamino)uracil
Step 1 of 2: 6,7-dimethyl-8-ribityllumazine synthase (EC 2.5.1.78). Genes: ribH (AKJ57_05585, A0A133U4Z1)
  (2S)-2-hydroxy-3-oxobutyl phosphate + 5-amino-6-(D-ribitylamino)uracil = 6,7-dimethyl-8-(1-D-ribityl)lumazine + phosphate + 2 H2O + H(+) [RHEA:26152]
Step 2 of 2: riboflavin synthase (EC 2.5.1.9). Genes: AKJ57_05590 (A0A133U501)
  2 6,7-dimethyl-8-(1-D-ribityl)lumazine + H(+) = 5-amino-6-(D-ribitylamino)uracil + riboflavin [RHEA:20772]
